Tetrahydrofolate interconversion in Solilutibacter silvestris

Class: One-carbon metabolism. Proteins placed by automatic annotation (unreviewed entries).

Member: glycine hydroxymethyltransferase (EC 2.1.2.1). Genes: glyA (Lysil_0890, A0A2K1Q2Q9)
  (6R)-5,10-methylene-5,6,7,8-tetrahydrofolate + glycine + H2O = (6S)-5,6,7,8-tetrahydrofolate + L-serine [RHEA:15481]
Member: methylenetetrahydrofolate reductase (NADH) (EC 1.5.1.54); methylenetetrahydrofolate reductase [NAD(P)H] (EC 1.5.1.20). Genes: Lysil_1567 (A0A2K1PX82)
  (6S)-5-methyl-5,6,7,8-tetrahydrofolate + NAD(+) = (6R)-5,10-methylene-5,6,7,8-tetrahydrofolate + NADH + H(+) [RHEA:19821]
Member: methylenetetrahydrofolate dehydrogenase (NADP(+)) (EC 1.5.1.5); methenyltetrahydrofolate cyclohydrolase (EC 3.5.4.9). Genes: folD (Lysil_2062, A0A2K1PYL5)
  (6R)-5,10-methylene-5,6,7,8-tetrahydrofolate + NADP(+) = (6R)-5,10-methenyltetrahydrofolate + NADPH [RHEA:22812]
  (6R)-5,10-methenyltetrahydrofolate + H2O = (6R)-10-formyltetrahydrofolate + H(+) [RHEA:23700]
